Glycolysis in Leptolyngbya boryana IAM M-101

Genome GCF_002142475.1 (Cyanobacteriota); 12 of 18 orthologous groups present.

- Glk, Glucokinase (COG0837; EC 2.7.1.2): LBWT_RS10495 (WP_017289239.1, 348 aa), LBWT_RS28040 (WP_051077746.1, 180 aa), LBWT_RS28050 (WP_017285543.1, 193 aa)
  D-glucose + ATP = D-glucose 6-phosphate + ADP + H(+)
- Pgi, Glucose-6-phosphate isomerase (COG0166; EC 5.3.1.9): LBWT_RS25895 (WP_017285984.1, 528 aa), LBWT_RS28035 (WP_017285546.1, 962 aa)
  alpha-D-glucose 6-phosphate = beta-D-fructose 6-phosphate
- PfkA, 6-phosphofructokinase, ATP- or PPi-dependent (COG0205; EC 2.7.1.11;EC 2.7.1.90): LBWT_RS00365 (WP_017291330.1, 353 aa), LBWT_RS19985 (WP_017287322.1, 359 aa)
  beta-D-fructose 6-phosphate + ATP = beta-D-fructose 1,6-bisphosphate + ADP + H(+); beta-D-fructose 6-phosphate + diphosphate = beta-D-fructose 1,6-bisphosphate + phosphate + H(+)
- RbsK, 6-phosphofructokinase, ribokinase family (COG0524; EC 2.7.1.11): LBWT_RS05575 (WP_017290263.1, 284 aa), LBWT_RS11790 (WP_017288980.1, 324 aa), LBWT_RS24310 (WP_036044376.1, 308 aa)
  beta-D-fructose 6-phosphate + ATP = beta-D-fructose 1,6-bisphosphate + ADP + H(+)
- Fba, Fructose bisphosphate aldolase, class II (COG0191; EC 4.1.2.13): LBWT_RS22295 (WP_017286723.1, 360 aa), LBWT_RS27190 (WP_017285721.1, 299 aa)
  beta-D-fructose 1,6-bisphosphate = D-glyceraldehyde 3-phosphate + dihydroxyacetone phosphate
- FbaB, Fructose bisphosphate aldolase, class IA (COG1830; EC 4.1.2.13): LBWT_RS14955 (WP_017288357.1, 360 aa), LBWT_RS28015 (WP_017285550.1, 323 aa)
  beta-D-fructose 1,6-bisphosphate = D-glyceraldehyde 3-phosphate + dihydroxyacetone phosphate
- TpiA, Triosephosphate isomerase (COG0149; EC 5.3.1.1): LBWT_RS03750 (WP_017290630.1, 241 aa)
  D-glyceraldehyde 3-phosphate = dihydroxyacetone phosphate
- GapA, Glyceraldehyde-3-phosphate dehydrogenase (COG0057; EC 1.2.1.12): LBWT_RS00535 (WP_017291296.1, 337 aa), LBWT_RS03520 (WP_017290677.1, 336 aa), LBWT_RS07890 (WP_017289790.1, 342 aa)
  D-glyceraldehyde 3-phosphate + phosphate + NAD(+) = (2R)-3-phospho-glyceroyl phosphate + NADH + H(+)
- Pgk, 3-phosphoglycerate kinase (COG0126; EC 2.7.2.3): LBWT_RS10065 (WP_017289328.1, 401 aa)
  (2R)-3-phosphoglycerate + ATP = (2R)-3-phospho-glyceroyl phosphate + ADP
- GpmI, Phosphoglycerate mutase, BPG-independent (COG0696; EC 5.4.2.12): LBWT_RS08730 (WP_316428113.1, 538 aa)
  (2R)-2-phosphoglycerate = (2R)-3-phosphoglycerate
- Eno, Enolase (COG0148; EC 4.2.1.11): LBWT_RS21570 (WP_017286988.1, 431 aa)
  (2R)-2-phosphoglycerate = phosphoenolpyruvate + H2O
- PykF, Pyruvate kinase (COG0469; EC 2.7.1.40): LBWT_RS00385 (WP_017291326.1, 593 aa)
  pyruvate + ATP = phosphoenolpyruvate + ADP + H(+)
Not found in this genome: Hxk (COG5026), OxdD (COG2140), Pfk2 (COG4809), Fba1 (COG3588), GpmA (COG0588), ApgM (COG3635)
